MapMan bin: Protein homeostasis > ubiquitin-proteasome system > ubiquitin-fold protein conjugation > ubiquitin conjugation (ubiquitylation) > ubiquitin-ligase E3 activities > RING-domain E3 ligase activities > E3 ubiquitin ligase (DA2)
Species: Dioscorea dumetorum
Database: MapMan bin assignment (PLAZA 5.0)
Identifier: 19.2.2.1.4.3.6
Parent bin: Protein homeostasis > ubiquitin-proteasome system > ubiquitin-fold protein conjugation > ubiquitin conjugation (ubiquitylation) > ubiquitin-ligase E3 activities > RING-domain E3 ligase activities

Genes assigned to this bin (8):
DDU518G0071, DDU430G0154, DDU879G0108, DDU170G0037, DDU556G0032, DDU792G0030, DDU737G0004, DDU440G0231
